Pathway: Cornified envelope formation - Marivivens sp. JLT3646
KEGG pathway don04382
Organism: Marivivens sp. JLT3646 (Prokaryotes > Bacteria > Alphaproteobacteria > Marivivens)
The steps and any description are KEGG's general ones. This genome's genes are matched to them by orthology.
Class: Organismal Systems > Development and regeneration

## Genes
  BSK21_09495: histidine ammonia-lyase [K01745; EC 4.3.1.3]
  BSK21_02995: hypothetical protein [K29114; EC 2.4.1.-]
